AGORA2 Lachnospiraceae nov ERR2221183: Pentose phosphate pathway
Organism: Lachnospiraceae nov ERR2221183
23 reactions and 62 genes.
Reactions are grouped by the subsystem they have in other AGORA2 strains.

- ATP + 2-deoxy-D-ribose -> 2-deoxy-D-ribose 5-phosphate(2-) + ADP + H+ in the cytoplasm. Deoxyribokinase (EC 2.7.1.15), encoded by ERR2221183.contigs.RAST.CDS.3939 or ERR2221183.contigs.RAST.CDS.4896 or ERR2221183.contigs.RAST.CDS.793 or ERR2221183.contigs.RAST.CDS.1347 or ERR2221183.contigs.RAST.CDS.5615 or ERR2221183.contigs.RAST.CDS.1931 or ERR2221183.contigs.RAST.CDS.2859.
- 2-deoxy-D-ribose 5-phosphate(2-) <-> Acetaldehyde + Glyceraldehyde 3-phosphate in the cytoplasm. 2-Deoxy-D-ribose-5-phosphate acetaldehyde-lyase (EC 4.1.2.4), encoded by ERR2221183.contigs.RAST.CDS.2360 or ERR2221183.contigs.RAST.CDS.2526 or ERR2221183.contigs.RAST.CDS.2858.
- 2-Dehydro-3-deoxy-D-gluconate 6-phosphate <-> Glyceraldehyde 3-phosphate + Pyruvate in the cytoplasm. 2-dehydro-3-deoxy-D-gluconate-6-phosphate (EC 4.1.2.14), encoded by ERR2221183.contigs.RAST.CDS.2189 and ERR2221183.contigs.RAST.CDS.2189.
- Glyceraldehyde 3-phosphate + Sedoheptulose 7-phosphate <-> D-Erythrose 4-phosphate + D-Fructose 6-phosphate in the cytoplasm. Transaldolase (EC 2.2.1.2), encoded by ERR2221183.contigs.RAST.CDS.5613.
- Sedoheptulose 1,7-bisphosphate <-> Dihydroxyacetone phosphate + D-Erythrose 4-phosphate in the cytoplasm. Sedoheptulose 1,7-bisphosphate D-glyceraldehyde-3-phosphate-lyase (EC 4.1.2.13), encoded by ERR2221183.contigs.RAST.CDS.1422 or ERR2221183.contigs.RAST.CDS.1348 or ERR2221183.contigs.RAST.CDS.795 or ERR2221183.contigs.RAST.CDS.5515 or ERR2221183.contigs.RAST.CDS.3606 or ERR2221183.contigs.RAST.CDS.590 or ERR2221183.contigs.RAST.CDS.3607 or ERR2221183.contigs.RAST.CDS.470.
- D-Erythrose 4-phosphate + D-xylulose 5-phosphate(2-) <-> D-Fructose 6-phosphate + Glyceraldehyde 3-phosphate in the cytoplasm. Transketolase (EC 2.2.1.1), encoded by ERR2221183.contigs.RAST.CDS.4546 or ERR2221183.contigs.RAST.CDS.3435 or ERR2221183.contigs.RAST.CDS.3880 or ERR2221183.contigs.RAST.CDS.5584 or ERR2221183.contigs.RAST.CDS.3963 or ERR2221183.contigs.RAST.CDS.4151 or ERR2221183.contigs.RAST.CDS.1513 or ERR2221183.contigs.RAST.CDS.2422 or ERR2221183.contigs.RAST.CDS.3881 or ERR2221183.contigs.RAST.CDS.5585 or ERR2221183.contigs.RAST.CDS.2423 or ERR2221183.contigs.RAST.CDS.4150 or ERR2221183.contigs.RAST.CDS.3434 or ERR2221183.contigs.RAST.CDS.1512 or ERR2221183.contigs.RAST.CDS.3964 or ERR2221183.contigs.RAST.CDS.1510.
- alpha-D-Ribose 5-phosphate + D-xylulose 5-phosphate(2-) <-> Glyceraldehyde 3-phosphate + Sedoheptulose 7-phosphate in the cytoplasm. Transketolase (EC 2.2.1.1), encoded by ERR2221183.contigs.RAST.CDS.4546 or ERR2221183.contigs.RAST.CDS.1513 or ERR2221183.contigs.RAST.CDS.4151 or ERR2221183.contigs.RAST.CDS.2422 or ERR2221183.contigs.RAST.CDS.5584 or ERR2221183.contigs.RAST.CDS.3435 or ERR2221183.contigs.RAST.CDS.3880 or ERR2221183.contigs.RAST.CDS.3963 or ERR2221183.contigs.RAST.CDS.4150 or ERR2221183.contigs.RAST.CDS.3881 or ERR2221183.contigs.RAST.CDS.2423 or ERR2221183.contigs.RAST.CDS.5585 or ERR2221183.contigs.RAST.CDS.1512 or ERR2221183.contigs.RAST.CDS.1510 or ERR2221183.contigs.RAST.CDS.3964 or ERR2221183.contigs.RAST.CDS.3434.
- ATP + Sedoheptulose 7-phosphate -> ADP + H+ + Sedoheptulose 1,7-bisphosphate in the cytoplasm. ATPSedoheptulose 7-phosphate 1-phosphotransferase (EC 2.7.1.11), encoded by ERR2221183.contigs.RAST.CDS.463 or ERR2221183.contigs.RAST.CDS.1459 or ERR2221183.contigs.RAST.CDS.5419 or ERR2221183.contigs.RAST.CDS.2991 or ERR2221183.contigs.RAST.CDS.4779 or ERR2221183.contigs.RAST.CDS.4650 or ERR2221183.contigs.RAST.CDS.3608.
- 2-Deoxy-D-ribose 1-phosphate <-> 2-deoxy-D-ribose 5-phosphate(2-) in the cytoplasm. 2-Deoxy-D-Ribose 1-Phosphate 1, 5-Phosphomutase Ec:5.4.2.7, encoded by ERR2221183.contigs.RAST.CDS.2359 or ERR2221183.contigs.RAST.CDS.610.
- beta-D-glucose 6-phosphate + NADP+ <-> 6-phospho-D-glucono-1,5-lactone + H+ + NADPH in the cytoplasm. beta-D-Glucose-6-phosphateNADP+ 1-oxoreductase (EC 1.1.1.49), encoded by ERR2221183.contigs.RAST.CDS.1397.
- 6-phospho-D-glucono-1,5-lactone + H2O -> 6-Phospho-D-gluconate + H+ in the cytoplasm. 6-Phosphogluconolactonase (EC 3.1.1.31), encoded by ERR2221183.contigs.RAST.CDS.2211 or ERR2221183.contigs.RAST.CDS.1399.
- 6-Phospho-D-gluconate + NADP+ -> CO2 + NADPH + D-ribulose 5-phosphate(2-) in the cytoplasm. Phosphogluconate Dehydrogenase (EC 1.1.1.351, 1.1.1.44), encoded by ERR2221183.contigs.RAST.CDS.1398.
- D-ribulose 5-phosphate(2-) <-> D-xylulose 5-phosphate(2-) in the cytoplasm. Ribulose 5-Phosphate 3-Epimerase (EC 5.1.3.1), encoded by ERR2221183.contigs.RAST.CDS.5256 or ERR2221183.contigs.RAST.CDS.3475.
- alpha-D-Ribose 5-phosphate <-> D-ribulose 5-phosphate(2-) in the cytoplasm. Ribose-5-Phosphate Isomerase (EC 5.3.1.6), encoded by ERR2221183.contigs.RAST.CDS.4647 or ERR2221183.contigs.RAST.CDS.4646 or ERR2221183.contigs.RAST.CDS.2213.
- 6-Phospho-D-gluconate + NAD+ -> CO2 + NADH + D-ribulose 5-phosphate(2-) in the cytoplasm. phosphogluconate dehydrogenase, NAD-dependent, encoded by ERR2221183.contigs.RAST.CDS.1398.
- D-Glucose 6-phosphate + NADP+ -> 6-phospho-D-glucono-1,5-lactone + H+ + NADPH in the cytoplasm. glucose 6-phosphate dehydrogenase, encoded by ERR2221183.contigs.RAST.CDS.1397.
- D-gluconate -> 2-Dehydro-3-deoxy-D-gluconate + H2O in the cytoplasm. Gluconate dehydratase (EC 4.2.1.39), encoded by ERR2221183.contigs.RAST.CDS.3240 or ERR2221183.contigs.RAST.CDS.3761.
- alpha-D-Ribose 1-phosphate <-> alpha-D-Ribose 5-phosphate in the cytoplasm. Phosphopentomutase (EC 5.4.2.-, 5.4.2.2, 5.4.2.7), encoded by ERR2221183.contigs.RAST.CDS.2359 or ERR2221183.contigs.RAST.CDS.610.
- ATP + alpha-D-Ribose 5-phosphate <-> AMP + H+ + 5-Phospho-alpha-D-ribose 1-diphosphate in the cytoplasm. Phosphoribosylpyrophosphate Synthetase (EC 2.7.6.1), encoded by ERR2221183.contigs.RAST.CDS.4441 or ERR2221183.contigs.RAST.CDS.1196.
- ATP + D-ribose -> ADP + H+ + alpha-D-Ribose 5-phosphate in the cytoplasm. Ribokinase (EC 2.7.1.15), encoded by ERR2221183.contigs.RAST.CDS.2859 or ERR2221183.contigs.RAST.CDS.1931 or ERR2221183.contigs.RAST.CDS.5615 or ERR2221183.contigs.RAST.CDS.1347 or ERR2221183.contigs.RAST.CDS.793 or ERR2221183.contigs.RAST.CDS.4896 or ERR2221183.contigs.RAST.CDS.3939.
- ATP + D-ribulose -> ADP + H+ + D-ribulose 5-phosphate(2-) in the cytoplasm. D-Ribulokinase (EC 2.7.1.47), encoded by ERR2221183.contigs.RAST.CDS.5129.
- ATP + L-Ribulose -> ADP + H+ + L-Ribulose 5-phosphate in the cytoplasm. L-ribulokinase (L-ribulose) (EC 2.7.1.16), encoded by ERR2221183.contigs.RAST.CDS.5129.
- ATP + D-xylulose -> ADP + H+ + D-xylulose 5-phosphate(2-) in the cytoplasm. Xylulokinase (EC 2.7.1.17), encoded by ERR2221183.contigs.RAST.CDS.3582 or ERR2221183.contigs.RAST.CDS.1953 or ERR2221183.contigs.RAST.CDS.3966.